EMBL GEMs Rickettsia australis str Cutlack, a genome-scale metabolic model of Rickettsia australis str Cutlack: subsystems with one or two reactions
The model file names no subsystems; reactions are grouped by the subsystem or pathway that their identifiers have in BiGG, VMH, KEGG or MetaCyc, so a group may be only a fragment of its pathway.

Aromatic Compounds Degradation, B Ketoadipate pathway
1. 3-oxoadipate CoA-transferase (3OADPCOAT), EC 2.8.3.6
   Succinyl-CoA + 3-Oxoadipate => 3-Oxoadipyl-CoA + Succinate  (cytosol)

Benzoate degradation
1. 3-oxoadipyl-CoA thiolase (3OXCOAT), EC 2.3.1.174
   CoA + 3-Oxoadipyl-CoA => Acetyl-CoA + Succinyl-CoA  (cytosol)
   Genes: WP_014412332.1

Aminosugars metabolism
1. Phosphoacetylglucosamine mutase (ACGAMPM), EC 5.4.2.3
   N-Acetyl-D-glucosamine 6-phosphate <=> N-Acetyl-D-glucosamine 1-phosphate  (cytosol)

Lipids
1. Acyl CoA dehydrogenase  2 methylbutnoyl CoA (ACOAD20), EC 1.3.99.2
   O2 + 2 2-Methylbutanoyl-CoA => 2 H2O + 2 Trans-2-Methylbut-2-enoyl-CoA  (cytosol)

Nucleotide Metabolism
1. Adenylate kinase (Inorganic triphosphate) (ADK2), EC 2.7.4.3
   AMP + Inorganic triphosphate <=> ADP + Diphosphate  (cytosol)
   Genes: WP_014412468.1
2. CTP synthase  NH3 (CTPS1), EC 6.3.4.2
   ATP + Ammonium + UTP => ADP + CTP + 2 H+ + Phosphate  (cytosol)
   Genes: WP_014412857.1

Nucleotides
1. Adenylate kinase (d form) (ADKd)
   DAMP + DATP <=> 2 DADP  (cytosol)
   Genes: WP_014412468.1

TCA cycle
1. Pyruvate dehydrogenase (dihydrolipoamide dehydrogenase) reversible (PDHcr), EC 1.8.1.4
   NAD+ + Dihydrolipoamide => H+ + NADH + Lipoamide  (cytosol)
2. Oxoglutarate dehydrogenase (lipoamide) (AKGDa), EC 1.2.4.2
   2-Oxoglutarate + H+ + Lipoamide <=> CO2 + S Succinyldihydrolipoamide  (cytosol)
   Genes: WP_014413131.1

Ubiquinone Biosynthesis
1. S-adenosylmethione:2-demthylmenaquinone methyltransferase (menaquinone 8) (AMMQT8)
   2-Demethylmenaquinone 8 + S-Adenosyl-L-methionine + H+ => S-Adenosyl-L-homocysteine + Menaquinol 8  (cytosol)

ATP-driven transport
1. L-arginine transport via ABC system (ARGabc), EC 3.6.3.21
   ATP [cytosol] + H2O [cytosol] + L-Arginine [extracellular space] => ADP [cytosol] + L-Arginine [cytosol] + H+ [cytosol] + Phosphate [cytosol]
   Genes: WP_014412165.1 and WP_014413168.1 and WP_014413189.1

Aromatic Compound degradation
1. Benzoylsuccinyl-CoA thiolase (BSCT)
   CoA + 4 H+ + O-Succinylbenzoyl-CoA <=> Succinyl-CoA + Benzoyl-CoA  (cytosol)
2. Succinyl:benzoate CoA transferase (SUCBZT1)
   4 H+ + Succinyl-CoA + Benzoate <=> Succinate + Benzoyl-CoA  (cytosol)

Secondary transporters
1. Chorismate transport inout via proton symport (CHORt2)
   H+ [extracellular space] + Chorismate [extracellular space] <=> Chorismate [cytosol] + H+ [cytosol]

Vitamins and Cofactor Biosynthesis
1. Oxygen Independent coproporphyrinogen-III oxidase (CPPPGOAN2)
   2 S-Adenosyl-L-methionine + Coproporphyrinogen III + 2 NADPH + 2 Ferredoxin (oxidized form 4:2) => 2 CO2 + 2 5'-Deoxyadenosine + 2 H+ + 2 L-Methionine + 2 NADP+ + Protoporphyrinogen IX + 2 Ferredoxin (reduced form 4:2)  (cytosol)
   Genes: WP_037197248.1
2. 5,10-methylenetetrahydrofolate reductase (FADH2) (MTHFR), EC 1.7.99.5
   FADH2 + H+ + 5,10-Methylenetetrahydrofolate => 5-Methyltetrahydrofolate + FAD  (cytosol)

Purine and Pyrimidine Biosynthesis
1. CTP synthase (glutamine) (CTPS2), EC 6.3.4.2
   ATP + L-Glutamine + H2O + UTP => ADP + CTP + L-Glutamate + 2 H+ + Phosphate  (cytosol)
   Genes: WP_014412857.1
2. Guanylate kinase  GMPdATP (GK2), EC 2.7.4.8
   DATP + GMP <=> DADP + GDP  (cytosol)
   Genes: WP_014412305.1

Pyrimidine metabolism
1. DCTP deaminase (DCTPD2), EC 3.5.4.13
   CTP + H+ + H2O => Ammonium + UTP  (cytosol)
   Genes: WP_014412107.1
2. Thymidylate synthase (FAD dependent) (TMDS3), EC 2.1.1.148
   DUMP + H+ + 5,10-Methylenetetrahydrofolate + NADPH => DTMP + NADP+ + 5,6,7,8-Tetrahydrofolate  (cytosol)
   Genes: WP_014412953.1

Purine metabolism
1. Deoxyguanosine kinase (DGNSK), EC 2.7.1.113, 2.7.1.145, 2.7.1.74
   ATP + Deoxyguanosine => ADP + DGMP + H+  (cytosol)

Folate biosynthesis
1. Dihydroneopterin aldolase (DHNPA_1)
   Dihydroneopterin => Glycolaldehyde + 2 Amino 4 hydroxy 6 hydroxymethyl 7 8 dihydropteridine  (cytosol)
2. PABB, EC 2.6.1.85
   Chorismate + Ammonium => 4-amino-4-deoxychorismate + H2O  (cytosol)

Galactose metabolism
1. Beta-glucuronidase (tryptophanyl) (GLCAASE3)
   H2O + Tryptophanyl-beta-D-glucuronide => D-Glucuronate + H+ + L-Tryptophan  (cytosol)
2. Glucuronosyltransferase (tryptophanyl) (GLCURT)
   L-Tryptophan + UDP-D-glucuronate <=> UDP + Tryptophanyl-beta-D-glucuronide  (cytosol)

Glutamate metabolism
1. Glutamine synthetase (GLNS), EC 6.3.1.2
   ATP + L-Glutamate + Ammonium => ADP + L-Glutamine + H+ + Phosphate  (cytosol)
   Genes: WP_014412729.1
2. Glutamate dehydrogenase  NAD (GLUDxi), EC 1.4.1.4
   L-Glutamate + H2O + NAD+ => 2-Oxoglutarate + H+ + NADH + Ammonium  (cytosol)
   Genes: WP_014412362.1

Glyoxylate and dicarboxylate metabolism
1. Glyoxylate dehydrogenase (GLXO3r), EC 1.2.3.5
   Glyoxylate + H2O + O2 => H+ + Hydrogen peroxide + Oxalate  (cytosol)
   Genes: WP_014412689.1

Citrate cycle (TCA cycle)
1. Isocitrate dehydrogenase (NAD) (ICDHx), EC 1.1.1.41
   Isocitrate + NAD+ <=> 2-Oxoglutarate + CO2 + NADH  (cytosol)
   Genes: WP_014413004.1

Channel-type facilitator
1. Potassium transport out via proton antiport (Kt3r)
   Potassium [cytosol] + H+ [extracellular space] => H+ [cytosol] + Potassium [extracellular space]
   Genes: WP_014412982.1

Carbohydrates and related molecules
1. Methyl cis aconitase (MCA)
   2-Methylcitrate <=> Methylisocitrate  (cytosol)

Anaplerotic Reactions
1. Malic enzyme (NADP) (ME2), EC 1.1.1.40
   L-Malate + NADP+ => CO2 + NADPH + Pyruvate  (cytosol)
   Genes: WP_014412869.1
2. Inorganic diphosphatase (PPA), EC 3.6.1.1
   H2O + Diphosphate => H+ + 2 Phosphate  (cytosol)
   Genes: WP_014412549.1

Polyprenyl Metabolism
1. 2C-methyl-D-erythritol 2,4 cyclodiphosphate dehydratase (MECDPDH)
   2-C-methyl-D-erythritol 2,4-cyclodiphosphate + H+ => 1-hydroxy-2-methyl-2-(E)-butenyl 4-diphosphate + H2O  (cytosol)

Biomass and maintenance functions
1. Nucleoside-triphosphatase (ATP) (NTP1), EC 3.6.4.9
   ATP + H2O => ADP + H+ + Phosphate  (cytosol)
   Genes: WP_014412069.1 or WP_014413125.1
2. ATP maintenance requirement (ATPM), EC 3.6.1.15, 3.6.1.3, 3.6.1.5
   ATP + H2O => ADP + H+ + Phosphate  (cytosol)
   Genes: none (spontaneous)

Nitrite metabolism
1. NTRARz
   Nitrate + Reduced thioredoxin => H2O + Nitrite + Oxidized thioredoxin  (cytosol)
   Genes: WP_014412921.1

Central Metabolism
1. 3-oxoacid CoA-transferase (Succinyl-CoA: acetoacetate) (OCOAT1), EC 2.8.3.5
   Acetoacetate + Succinyl-CoA => Acetoacetyl-CoA + Succinate  (cytosol)
   Genes: WP_014412539.1 or WP_014412540.1 or (WP_014412539.1 and WP_014412540.1)
2. Pyruvate,phosphate dikinase. (PPDK), EC 2.7.9.1
   ATP + Phosphate + Pyruvate => AMP + H+ + Phosphoenolpyruvate + Diphosphate  (cytosol)
   Genes: WP_014412722.1

Amino Acid Metabolism
1. Pyridoxal-5-phosphate synthase (PLPS)
   Glyceraldehyde 3-phosphate + L-Glutamine + Alpha-D-Ribose 5-phosphate => L-Glutamate + H+ + 3 H2O + Phosphate + Pyridoxal 5'-phosphate  (cytosol)

Propanoate metabolism
1. Propionyl-CoA carboxylase (PPCOAC), EC 6.4.1.3
   ATP + Bicarbonate + Propanoyl-CoA => ADP + H+ + (S)-Methylmalonyl-CoA + Phosphate  (cytosol)
   Genes: WP_014412501.1

Pentose and glucuronate interconversions
1. RBK Dr (RBK_Dr), EC 2.7.1.16, 2.7.1.47
   ATP + D-Ribulose => ADP + H+ + D-Ribulose 5-phosphate  (cytosol)

Pentose phosphate pathway
1. Ribose-5-phosphate isomerase (RPI), EC 5.3.1.6
   Alpha-D-Ribose 5-phosphate <=> D-Ribulose 5-phosphate  (cytosol)
   Genes: WP_014412956.1
2. Ribulose 5-phosphate 3-epimerase (RPE), EC 5.1.3.1
   D-Ribulose 5-phosphate <=> D-Xylulose 5-phosphate  (cytosol)

Sulfur metabolism
1. Sulfite reductase (ferredoxin dependent) (SULR3)
   8 H+ + Sulfite + 3 Ferredoxin (reduced form 4:2) => 3 H2O + Hydrogen sulfide + 3 Ferredoxin (oxidized form 4:2)  (cytosol)

Cofactor and Prosthetic Group Metabolism
1. Hydrogen peroxide reductase (thioredoxin) (THIORDXi), EC 1.11.1.16
   Hydrogen peroxide + Reduced thioredoxin => 2 H2O + Oxidized thioredoxin  (cytosol)
   Genes: WP_014412140.1 and WP_014412376.1

Glycine, serine, alanine, and threonine metabolism
1. L-allo-Threonine Aldolase (THRA2i), EC 4.1.2.5
   L-Allo-threonine => Acetaldehyde + Glycine  (cytosol)
   Genes: WP_014412341.1
2. Threonine aldolase (THRAi), EC 4.1.2.5
   L-Threonine => Acetaldehyde + Glycine  (cytosol)
   Genes: WP_014412341.1

Aminosugar metabolism
1. UDP-N-acetyl-D-glucosamine 2-epimerase (Hydrolysis) (UAG2EMA), EC 5.1.3.7
   H2O + UDP-N-acetyl-D-glucosamine => N-Acetyl-D-mannosamine + H+ + UDP  (cytosol)
   Genes: WP_014412911.1